Terpenoid backbone biosynthesis in Haemophilus quentini (metagenomic species pangenome msp_1785)
Subsystem of Gut microbiome atlas model msp_1785, a genome-scale metabolic model of Haemophilus quentini (metagenomic species pangenome msp_1785). It holds 13 reactions.
The model file names no subsystems; reactions are grouped by the subsystem or pathway that their identifiers have in BiGG, VMH, KEGG or MetaCyc, so a group may be only a fragment of its pathway.

1. (R)-Mevalonate:NADP+ oxidoreductase (CoA acylating) (rxn01501), EC 1.1.1.34
   2 NADP + CoA + Mevalonic acid <-> 2 NADPH + 2 H+ + HMG-CoA  (cytosol)

2. ATP:(R)-5-phosphomevalonate phosphotransferase (rxn02322), EC 2.7.4.2
   ATP + 5-phosphomevalonate <-> ADP + 5-diphosphomevalonate  (cytosol)

3. ATP:(R)-5-diphosphomevalonate carboxy-lyase (dehydrating) (rxn00829), EC 4.1.1.33
   ATP + 5-diphosphomevalonate -> ADP + Phosphate + CO2 + Isopentenyldiphosphate  (cytosol)

4. Isopentenyl-diphosphate delta3-delta2-isomerase (rxn00830), EC 5.3.3.2
   Isopentenyldiphosphate <-> DMAPP  (cytosol)

5. Dimethylallyl-diphosphate:isopentenyl-diphosphate (rxn01213), EC 2.5.1.1, 2.5.1.10, 2.5.1.29
   Isopentenyldiphosphate + DMAPP -> PPi + Geranyldiphosphate  (cytosol)

6. Geranyl-diphosphate:isopentenyl-diphosphate geranyltrans-transferase (rxn01466), EC 2.5.1.1, 2.5.1.10, 2.5.1.29
   Isopentenyldiphosphate + Geranyldiphosphate -> PPi + Farnesyldiphosphate  (cytosol)

7. trans,trans-Farnesyl-diphosphate:isopentenyl-diphosphate (rxn01486), EC 2.5.1.29
   Isopentenyldiphosphate + Farnesyldiphosphate -> PPi + Geranylgeranyl diphosphate  (cytosol)

8. decaprenyl synthase (rxn10785), EC 2.5.1.91
   7 Isopentenyldiphosphate + Farnesyldiphosphate -> 7 PPi + all trans Decaprenyl diphosphate  (cytosol)

9. CTP: 2-C-Methyl-D-erythritol 4-phosphate cytidylyltransferase (rxn03907), EC 2.7.7.60
   CTP + 2-C-methyl-D-erythritol4-phosphate <-> PPi + 4--cytidine5-diphospho-2-C-methyl-D-erythritol  (cytosol)

10. ATP: 4-(Cytidine 5'-diphospho)-2-C-methyl-D-erythritol (rxn03908), EC 2.7.1.148
   ATP + 4--cytidine5-diphospho-2-C-methyl-D-erythritol <-> ADP + 2-phospho-4--cytidine5-diphospho-2-C-methyl-D-erythritol  (cytosol)

11. 2-Phospho-4-(cytidine 5'-diphospho)-2-C-methyl-D-erythritol (rxn03910), EC 4.6.1.12
   CMP + 2-C-methyl-D-erythritol2-4-cyclodiphosphate -> 2-phospho-4--cytidine5-diphospho-2-C-methyl-D-erythritol  (cytosol)

12. 1-Deoxy-D-xylulose-5-phosphate isomeroreductase (rxn03958), EC 1.1.1.267
   NADP + 2-C-methyl-D-erythritol4-phosphate <-> NADPH + H+ + 1-deoxy-D-xylulose5-phosphate  (cytosol)

13. (E)-4-hydroxy-3-methylbut-2-en-1-yl-diphosphate:oxidized ferredoxinoxidoreductase (hydrating) (rxn14070), EC 1.17.7.1
   2-C-methyl-D-erythritol2-4-cyclodiphosphate + 2 Reducedferredoxin <-> H2O + 1-Hydroxy-2-methyl-2-butenyl 4-diphosphate + 2 Oxidizedferredoxin  (cytosol)